Carbohydrate-active enzymes of one genome, by CAZy family (locus or protein name [GenBank protein]).
Glycoside Hydrolases (GH) in 48 proteins; GlycosylTransferases (GT) in 40 proteins; Polysaccharide Lyases (PL) in 2 proteins; Carbohydrate Esterases (CE) in 3 proteins; Carbohydrate-Binding Modules (CBM) in 5 proteins

GH1
  RI130_02160 [WND25795.1]
  RI130_00795 [WND25538.1]
  RI130_05145 [WND26315.1]
  RI130_01510 (LacG) [WND25674.1]
  RI130_10120 [WND24766.1]
  RI130_03000 (LacG) [WND25950.1]
  RI130_00435 [WND25470.1]
GH2
  RI130_00230 (UidA) [WND25432.1]
GH3
  RI130_03170 [WND25980.1]
GH4
  RI130_12525 [WND26756.1]
  RI130_02115 [WND25786.1]
  RI130_02220 [WND25806.1]
GH13
  RI130_12400 [WND25180.1]
  RI130_09735 [WND24692.1]
  RI130_02815 (TreC) [WND26671.1]
  RI130_09375 [WND24627.1]
  RI130_02375 [WND26667.1]
GH25
  RI130_02310 [WND25822.1]
  RI130_09250 [WND24603.1]
  RI130_05015 [WND26291.1]
GH29
  RI130_12735 [WND25241.1]
  RI130_08570 [WND24484.1]
GH30
  RI130_00265 [WND25439.1]
GH31
  RI130_02365 [WND25833.1]
GH31+CBM32
  RI130_12760 [WND25246.1]
GH32
  RI130_09745 [WND24694.1]
GH35
  RI130_01575 [WND25686.1]
GH36
  RI130_09630 [WND24672.1]
  RI130_04755 [WND26241.1]
  RI130_12490 [WND25195.1]
GH38
  RI130_00425 [WND25468.1]
GH43
  RI130_12965 [WND25285.1]
GH59
  RI130_00285 [WND25443.1]
  RI130_00235 [WND25433.1]
GH65
  RI130_04480 [WND26188.1]
GH73
  RI130_05200 [WND26325.1]
GH78
  RI130_11255 [WND24977.1]
GH88
  RI130_12445 [WND25187.1]
GH115
  RI130_12975 (fragment) [WND25287.1]
GH126
  RI130_09870 [WND24717.1]
GH136
  RI130_12405 [WND26753.1]
GH170
  RI130_13045 [WND25299.1]
  RI130_09610 [WND24668.1]
  RI130_00630 [WND25507.1]
GHnc
  RI130_00215 [WND25429.1]
  RI130_13165 [WND25323.1]
GT2
  RI130_01365 [WND25649.1]
  RI130_05095 [WND26306.1]
  RI130_09855 [WND24714.1]
  RI130_02985 [WND25947.1]
  RI130_09490 [WND24646.1]
  RI130_09485 [WND26728.1]
  RI130_09265 [WND24606.1]
  RI130_09240 [WND24601.1]
  RI130_05170 [WND26320.1]
  RI130_09500 [WND24648.1]
  RI130_09290 [WND24611.1]
  RI130_03205 [WND25987.1]
GT4
  RI130_03930 [WND26098.1]
  RI130_13265 [WND25342.1]
  RI130_09235 [WND24600.1]
  RI130_07230 [WND24233.1]
  RI130_10525 [WND24841.1]
  RI130_05270 [WND26339.1]
  RI130_07225 [WND24232.1]
  RI130_01600 [WND25691.1]
  RI130_09475 [WND24644.1]
  RI130_09495 [WND24647.1]
  RI130_01605 [WND25692.1]
  RI130_03935 [WND26099.1]
  RI130_10530 [WND24842.1]
GT5
  RI130_09385 (GlgA) [WND24628.1]
GT8
  RI130_05125 [WND26311.1]
  RI130_04740 [WND26238.1]
  RI130_04745 [WND26239.1]
  RI130_05130 (fragment) [WND26312.1]
GT28
  RI130_05915 (MurG) [WND26459.1]
GT32
  RI130_09285 [WND24610.1]
GT35
  RI130_09380 [WND26726.1]
GT51
  RI130_06895 [WND26647.1]
  RI130_03685 [WND26079.1]
  RI130_08150 [WND24408.1]
GT113
  RI130_05135 [WND26313.1]
GT119
  RI130_05480 [WND26379.1]
  RI130_06115 [WND26497.1]
GT122
  RI130_09215 [WND24596.1]
PL8
  RI130_12485 [WND25194.1]
PL12
  RI130_12415 [WND25181.1]
CE4
  RI130_09205 [WND24595.1]
CE9
  RI130_01570 (NagA) [WND25685.1]
  RI130_08510 (NagA) [WND24474.1]
CBM34+GH13
  RI130_04475 [WND26689.1]
CBM48+GH13
  RI130_09400 (GlgB) [WND24630.1]
CBM50
  RI130_09030 [WND24562.1]
  RI130_06395 [WND26552.1]

Together, these records describe Lacticaseibacillus rhamnosus VHProbi V6156.